Phosphatidylglycerol biosynthesis in Syntrophothermus lipocalidus DSM 12680

Class: Phospholipid metabolism. Proteins placed by automatic annotation (unreviewed entries).

Sub-pathway: phosphatidylglycerol from CDP-diacylglycerol
Step 1 of 2: CDP-diacylglycerol--glycerol-3-phosphate 1-phosphatidyltransferase (EC 2.7.8.5). Genes: Slip_1043 (D7CM87)
  a CDP-1,2-diacyl-sn-glycerol + sn-glycerol 3-phosphate = a 1,2-diacyl-sn-glycero-3-phospho-(1'-sn-glycero-3'-phosphate) + CMP + H(+) [RHEA:12593]
